Organism: Kalanchoe laxiflora
Source: PlantRegMap
Method: promoter scan with the factor's binding motif, no further support

Genes with the motif in their promoter (527):
Kaladp0036s0292, Kaladp0055s0360, Kaladp0074s0056, Kaladp1310s0013, Kaladp0089s0061, Kaladp0036s0056, Kaladp0091s0125, Kaladp0023s0089, Kaladp0085s0065, Kaladp0102s0132, Kaladp0351s0004, Kaladp0418s0021, Kaladp0011s0138, Kaladp0010s0051, Kaladp0050s0198, Kaladp0674s0176, Kaladp0098s0056, Kaladp0955s0023, Kaladp0036s0320, Kaladp0053s0348, Kaladp0921s0016, Kaladp0039s0274, Kaladp0058s0018, Kaladp0926s0001, Kaladp0001s0229,
Kaladp0011s0839, Kaladp0018s0071, Kaladp0036s0121, Kaladp0089s0110, Kaladp0100s0048, Kaladp0076s0096, Kaladp0015s0089, Kaladp0008s0292, Kaladp0058s0145, Kaladp0016s0025, Kaladp0047s0167, Kaladp0010s0162, Kaladp0669s0002, Kaladp0008s0397, Kaladp1221s0036, Kaladp1303s0001, Kaladp0059s0355, Kaladp0050s0253, Kaladp0034s0112, Kaladp0351s0016, Kaladp0071s0108, Kaladp0024s0828, Kaladp0095s0232, Kaladp0085s0108, Kaladp0011s0115,
Kaladp0079s0030, Kaladp0515s0040, Kaladp0036s0026, Kaladp0039s0373, Kaladp0081s0305, Kaladp0076s0385, Kaladp0076s0137, Kaladp0050s0190, Kaladp0878s0025, Kaladp0043s0305, Kaladp0022s0023, Kaladp0055s0178, Kaladp0008s0733, Kaladp0840s0022, Kaladp0095s0450, Kaladp0050s0118, Kaladp0060s0230, Kaladp0053s0485, Kaladp0066s0040, Kaladp0068s0216, Kaladp0091s0031, Kaladp0053s0212, Kaladp0071s0269, Kaladp0026s0039, Kaladp0018s0250,
Kaladp0036s0120, Kaladp0010s0050, Kaladp0057s0050, Kaladp0001s0079, Kaladp0098s0185, Kaladp0050s0105, Kaladp0024s0280, Kaladp0071s0160, Kaladp0095s0092, Kaladp0042s0089, Kaladp0038s0072, Kaladp0071s0070, Kaladp0158s0008, Kaladp0055s0242, Kaladp0016s0252, Kaladp0040s0464, Kaladp0979s0002, Kaladp0060s0472, Kaladp0008s0467, Kaladp0098s0040, Kaladp0088s0111, Kaladp0039s0170, Kaladp0088s0118, Kaladp0042s0298, Kaladp0043s0080,
Kaladp0039s0171, Kaladp0538s0034, Kaladp1284s0005, Kaladp0055s0310, Kaladp0871s0001, Kaladp0059s0299, Kaladp0071s0256, Kaladp0409s0001, Kaladp1304s0010, Kaladp0027s0046, Kaladp0058s0506, Kaladp0016s0321, Kaladp0674s0104, Kaladp0032s0367, Kaladp0057s0140, Kaladp0033s0200, Kaladp0040s0667, Kaladp0062s0139, Kaladp0063s0037, Kaladp0039s0041, Kaladp0032s0455, Kaladp0607s0050, Kaladp0046s0231, Kaladp0039s0770, Kaladp0011s0975,
Kaladp0053s0555, Kaladp0055s0273, Kaladp0011s0116, Kaladp0053s0436, Kaladp0048s0837, Kaladp0043s0162, Kaladp0011s0557, Kaladp0060s0067, Kaladp0058s0542, Kaladp0032s0147, Kaladp0011s0328, Kaladp0674s0015, Kaladp0095s0178, Kaladp0047s0124, Kaladp0015s0209, Kaladp0068s0222, Kaladp0079s0128, Kaladp0071s0399, Kaladp0054s0045, Kaladp0091s0123, Kaladp0011s1100, Kaladp0034s0195, Kaladp0068s0325, Kaladp0068s0058, Kaladp0034s0061,
Kaladp0067s0038, Kaladp0038s0037, Kaladp0101s0176, Kaladp0034s0036, Kaladp0081s0350, Kaladp0001s0221, Kaladp0018s0099, Kaladp0060s0189, Kaladp0476s0004, Kaladp0040s0743, Kaladp0418s0022, Kaladp0045s0217, Kaladp0025s0023, Kaladp0085s0086, Kaladp0061s0055, Kaladp0033s0267, Kaladp0073s0083, Kaladp0076s0266, Kaladp0095s0509, Kaladp0047s0155, Kaladp0082s0083, Kaladp0050s0290, Kaladp0674s0156, Kaladp0011s1166, Kaladp0050s0085,
Kaladp0011s1343, Kaladp0040s0336, Kaladp0674s0025, Kaladp0050s0202, Kaladp0034s0037, Kaladp0099s0023, Kaladp0011s0388, Kaladp0018s0027, Kaladp0092s0035, Kaladp0048s0675, Kaladp0094s0069, Kaladp0009s0053, Kaladp0926s0014, Kaladp0065s0039, Kaladp0059s0144, Kaladp0046s0259, Kaladp0081s0323, Kaladp0040s0365, Kaladp0050s0099, Kaladp0019s0054, Kaladp0018s0261, Kaladp0008s0085, Kaladp0515s0200, Kaladp0046s0074, Kaladp0037s0508,
Kaladp0101s0048, Kaladp0055s0295, Kaladp0011s0915, Kaladp0029s0051, Kaladp0587s0005, Kaladp0053s0662, Kaladp0068s0237, Kaladp0022s0037, Kaladp0515s0201, Kaladp0020s0146, Kaladp0059s0215, Kaladp0008s0760, Kaladp0024s0760, Kaladp0020s0214, Kaladp0030s0125, Kaladp0011s0916, Kaladp0048s0381, Kaladp0018s0117, Kaladp0748s0048, Kaladp0062s0174, Kaladp0015s0212, Kaladp0050s0346, Kaladp0070s0146, Kaladp0032s0223, Kaladp0018s0094,
Kaladp0095s0431, Kaladp0040s0398, Kaladp0418s0017, Kaladp0578s0003, Kaladp1207s0004, Kaladp0045s0095, Kaladp0093s0076, Kaladp0490s0014, Kaladp0045s0115, Kaladp0607s0004, Kaladp0040s0094, Kaladp0868s0023, Kaladp0047s0090, Kaladp0081s0176, Kaladp1304s0008, Kaladp0084s0029, Kaladp0008s0803, Kaladp0046s0069, Kaladp0079s0020, Kaladp0044s0070, Kaladp0011s1157, Kaladp0001s0201, Kaladp0045s0057, Kaladp0921s0007, Kaladp0921s0001,
Kaladp0039s0250, Kaladp0029s0013, Kaladp0024s0082, Kaladp0008s0432, Kaladp0018s0144, Kaladp0053s0391, Kaladp0056s0051, Kaladp0011s0066, Kaladp0037s0229, Kaladp0042s0040, Kaladp0048s0382, Kaladp0032s0308, Kaladp0101s0200, Kaladp0101s0209, Kaladp0099s0020, Kaladp0053s0227, Kaladp0053s0537, Kaladp0086s0049, Kaladp0043s0147, Kaladp0028s0041, Kaladp0026s0027, Kaladp0022s0066, Kaladp0095s0281, Kaladp1221s0008, Kaladp0031s0156,
Kaladp0016s0336, Kaladp0101s0281, Kaladp0076s0068, Kaladp0016s0115, Kaladp0030s0081, Kaladp0101s0095, Kaladp0087s0007, Kaladp0047s0049, Kaladp0878s0034, Kaladp0076s0397, Kaladp0050s0350, Kaladp0036s0284, Kaladp0042s0021, Kaladp0158s0004, Kaladp0091s0157, Kaladp0024s0352, Kaladp0050s0139, Kaladp0034s0059, Kaladp0095s0153, Kaladp0091s0084, Kaladp0033s0240, Kaladp0019s0088, Kaladp0034s0096, Kaladp0090s0055, Kaladp0011s0548,
Kaladp0092s0032, Kaladp0040s0224, Kaladp0094s0090, Kaladp0247s0005, Kaladp0050s0076, Kaladp0040s0541, Kaladp0058s0398, Kaladp0068s0176, Kaladp0101s0135, Kaladp0039s0079, Kaladp0034s0038, Kaladp0071s0030, Kaladp0042s0319, Kaladp0087s0149, Kaladp0278s0035, Kaladp0066s0050, Kaladp1304s0006, Kaladp0055s0509, Kaladp0840s0005, Kaladp0515s0103, Kaladp0043s0088, Kaladp0003s0025, Kaladp0100s0028, Kaladp0053s0639, Kaladp0047s0168,
Kaladp0058s0123, Kaladp0046s0071, Kaladp0172s0038, Kaladp0037s0193, Kaladp0008s0484, Kaladp0840s0023, Kaladp0058s0020, Kaladp0059s0296, Kaladp0021s0112, Kaladp0043s0218, Kaladp0071s0342, Kaladp0071s0398, Kaladp0081s0252, Kaladp0053s0449, Kaladp0047s0109, Kaladp0081s0306, Kaladp0024s0793, Kaladp0042s0114, Kaladp0053s0410, Kaladp0030s0052, Kaladp0036s0203, Kaladp0030s0053, Kaladp0031s0117, Kaladp0550s0025, Kaladp0101s0213,
Kaladp0047s0125, Kaladp0046s0058, Kaladp0022s0042, Kaladp0045s0462, Kaladp0011s0113, Kaladp0039s0251, Kaladp0046s0115, Kaladp0048s0093, Kaladp1192s0002, Kaladp0055s0550, Kaladp0011s1165, Kaladp0095s0040, Kaladp0039s0187, Kaladp0039s0385, Kaladp0001s0255, Kaladp0059s0297, Kaladp0019s0124, Kaladp0084s0079, Kaladp0058s0651, Kaladp0008s0605, Kaladp0045s0218, Kaladp0019s0011, Kaladp0060s0470, Kaladp0086s0005, Kaladp0058s0019,
Kaladp0001s0182, Kaladp0040s0140, Kaladp0008s0461, Kaladp0036s0219, Kaladp0095s0301, Kaladp0033s0109, Kaladp0063s0021, Kaladp0729s0001, Kaladp0047s0072, Kaladp0061s0016, Kaladp0055s0145, Kaladp0006s0041, Kaladp0031s0171, Kaladp0839s0008, Kaladp0085s0120, Kaladp0926s0015, Kaladp0016s0206, Kaladp0039s0481, Kaladp0029s0046, Kaladp0058s0384, Kaladp0023s0025, Kaladp0018s0098, Kaladp0060s0357, Kaladp0040s0271, Kaladp0630s0031,
Kaladp0024s0276, Kaladp0002s0026, Kaladp0091s0074, Kaladp0016s0335, Kaladp0055s0406, Kaladp0092s0036, Kaladp0021s0078, Kaladp0007s0055, Kaladp0008s0141, Kaladp0208s0009, Kaladp0055s0558, Kaladp0081s0194, Kaladp0024s0243, Kaladp0055s0294, Kaladp0060s0223, Kaladp0050s0124, Kaladp0040s0582, Kaladp0076s0331, Kaladp0045s0295, Kaladp0093s0014, Kaladp0059s0063, Kaladp0538s0016, Kaladp0048s0511, Kaladp0048s0232, Kaladp0033s0006,
Kaladp0048s0512, Kaladp0042s0261, Kaladp0070s0150, Kaladp0008s0666, Kaladp0012s0058, Kaladp0047s0033, Kaladp0055s0361, Kaladp0395s0027, Kaladp0053s0106, Kaladp0011s0165, Kaladp0053s0433, Kaladp0008s0754, Kaladp0010s0058, Kaladp1016s0007, Kaladp0010s0029, Kaladp0058s0570, Kaladp0515s0222, Kaladp0089s0131, Kaladp0045s0183, Kaladp0095s0231, Kaladp0016s0236, Kaladp0081s0166, Kaladp0015s0088, Kaladp0008s0330, Kaladp1192s0011,
Kaladp0059s0209, Kaladp0082s0066, Kaladp0095s0061, Kaladp0015s0071, Kaladp1213s0006, Kaladp0011s0067, Kaladp0010s0116, Kaladp0008s0665, Kaladp0036s0210, Kaladp0045s0152, Kaladp0067s0158, Kaladp0016s0026, Kaladp0042s0088, Kaladp0001s0130, Kaladp0068s0274, Kaladp0011s0321, Kaladp0091s0021, Kaladp0021s0077, Kaladp0011s0768, Kaladp0103s0005, Kaladp1071s0021, Kaladp0011s0784, Kaladp0024s0584, Kaladp0024s0099, Kaladp0006s0007,
Kaladp0075s0062, Kaladp0075s0051, Kaladp0878s0024, Kaladp0070s0151, Kaladp0424s0011, Kaladp0095s0060, Kaladp1144s0003, Kaladp0091s0124, Kaladp0072s0022, Kaladp0058s0395, Kaladp0011s0112, Kaladp0042s0341, Kaladp0011s0932, Kaladp0050s0312, Kaladp0008s0604, Kaladp0009s0012, Kaladp0001s0144, Kaladp1201s0006, Kaladp0008s0212, Kaladp0019s0047, Kaladp0060s0459, Kaladp0098s0208, Kaladp0044s0067, Kaladp0004s0006, Kaladp0021s0026,
Kaladp0010s0020, Kaladp0058s0569, Kaladp0011s0136, Kaladp0053s0655, Kaladp0058s0457, Kaladp0048s0291, Kaladp0033s0342, Kaladp0088s0083, Kaladp0043s0146, Kaladp0051s0059, Kaladp0102s0058, Kaladp0098s0057, Kaladp0042s0260, Kaladp0053s0534, Kaladp0093s0047, Kaladp0055s0002, Kaladp0018s0263, Kaladp0666s0031, Kaladp0040s0259, Kaladp0001s0078, Kaladp0015s0065, Kaladp0093s0081, Kaladp0043s0260, Kaladp0058s0459, Kaladp0043s0043,
Kaladp0043s0220, Kaladp0095s0062

Regulon: Kaladp0033s0132 targets
